Organism: Rattus norvegicus
EC: 4.2.1.3

## Reactions catalysed
Citric acid <=> cis-Aconitic acid + Water
cis-Aconitic acid + Water <=> Isocitric acid
Citric acid => Isocitric acid
Carbon dioxide + Oxoglutaric acid => Citric acid

## Function
Catalyzes the isomerization of citrate to isocitrate via cis-aconitate.

Enzyme or complex: Aconitate hydratase, mitochondrial (Aco2, UniProt Q6P6V3)